Glyoxylate and dicarboxylate metabolism in Bradyrhizobium lablabi CCBAU 23086
Subsystem of EMBL GEMs Bradyrhizobium lablabi CCBAU 23086, a genome-scale metabolic model of Bradyrhizobium lablabi CCBAU 23086. It holds 4 reactions and 8 genes.
The model file names no subsystems; reactions are grouped by the subsystem or pathway that their identifiers have in BiGG, VMH, KEGG or MetaCyc, so a group may be only a fragment of its pathway.

- Glycolate + O2 => Glyoxylate + Hydrogen peroxide in the cytosol. Glycolate oxidase (EC 1.1.3.15), encoded by WP_057858051.1 or (WP_057860907.1 and WP_057860908.1 and WP_057860912.1).
- Glyoxylate + H2O + NAD+ => 2 H+ + NADH + Oxalate in the cytosol. Glyoxylate oxidase, encoded by WP_057859939.1 or WP_057860968.1.
- Glyoxylate + L-Serine <=> Glycine + Hydroxypyruvate in the cytosol. Serine-glyoxilate aminotransferase (EC 2.6.1.45), encoded by WP_057860334.1.
- Glycine + H2O + O2 => Glyoxylate + Hydrogen peroxide + Ammonium in the cytosol. Glycine oxidase (EC 1.4.3.19, 1.4.3.3), encoded by WP_057859952.1.